Non-phosphorylated Entner-Doudoroff pathway in Candidatus Nitrosoglobus terrae TAO100

Genome GCF_002356115.1 (Gammaproteobacteria); 2 of 11 orthologous groups present.

- Gdh, Glucose 1-dehydrogenase (COG1063; EC 1.1.1.47): TAO_RS08925 (WP_096527575.1, 408 aa)
- GntF, Gluconate kinase (COG1070; EC 2.7.1.12): TAO_RS04885 (WP_096526874.1, 431 aa)
Not found in this genome: Gld (COG2303), Gnl (COG3386), GntK (COG3265), Gad (COG4948), CutA (COG1529), CutB (COG1319), CutC (COG2080), GckA (COG2379), GarK (COG1929)
